Coenzyme metabolism > iron-sulfur cluster assembly machinery > mitochondrial ISC system > assembly phase > adrenodoxin
Actinidia chinensis, MapMan bin assignment (PLAZA 5.0)

Identifier: 7.11.2.1.5
Parent bin: Coenzyme metabolism > iron-sulfur cluster assembly machinery > mitochondrial ISC system > assembly phase

Genes assigned to this bin (2):
- Actinidia21815
- Actinidia31160
